LPS core biosynthesis in Dickeya chrysanthemi Ech1591

Class: Bacterial outer membrane biogenesis. Proteins placed by automatic annotation (unreviewed entries).

Member: ADP-glyceromanno-heptose 6-epimerase (EC 5.1.3.20). Genes: hldD (Dd1591_3946, C6CNF3)
  ADP-D-glycero-beta-D-manno-heptose = ADP-L-glycero-beta-D-manno-heptose [RHEA:17577]
Member: D-glycero-beta-D-manno-heptose 1-phosphate adenylyltransferase (EC 2.7.7.70); D-glycero-beta-D-manno-heptose-7-phosphate kinase (EC 2.7.1.167). Genes: hldE (Dd1591_0800, C6CLP2)
  D-glycero-beta-D-manno-heptose 1-phosphate + ATP + H(+) = ADP-D-glycero-beta-D-manno-heptose + diphosphate [RHEA:27465]
  D-glycero-beta-D-manno-heptose 7-phosphate + ATP = D-glycero-beta-D-manno-heptose 1,7-bisphosphate + ADP + H(+) [RHEA:27473]
Member: lipid IVA 3-deoxy-D-manno-octulosonic acid transferase (EC 2.4.99.12); (Kdo)-lipid IVA 3-deoxy-D-manno-octulosonic acid transferase (EC 2.4.99.13). Genes: Dd1591_3954 (C6CP11)
  lipid IVA (E. coli) + CMP-3-deoxy-beta-D-manno-octulosonate = alpha-Kdo-(2->6)-lipid IVA (E. coli) + CMP + H(+) [RHEA:28066]
  alpha-Kdo-(2->6)-lipid IVA (E. coli) + CMP-3-deoxy-beta-D-manno-octulosonate = alpha-Kdo-(2->4)-alpha-Kdo-(2->6)-lipid IVA (E. coli) + CMP + H(+) [RHEA:28062]
